# Photosynthesis > calvin cycle > transketolase

Organism: Zea mays
Source: MapMan bin assignment (PLAZA 5.0)

Genes assigned to this bin (2):
- LOC100279513 (uncharacterized LOC100279513)
- LOC103646666 (transketolase, chloroplastic-like)

Identifier: 1.2.7
Parent bin: Photosynthesis > calvin cycle
